A KEGG organism pathway
Organism: Francisella cf. novicida Fx1 (Prokaryotes > Bacteria > other Gammaproteobacteria > Francisella)
Projected from a reference pathway through KEGG orthologs, so not all of it need apply to this organism.

[Genes]
* FNFX1_1457: acyltransferase 3 [K16568]

Name of this pathway: Exopolysaccharide biosynthesis - Francisella cf. novicida Fx1
KEGG pathway fcf00543
Class: Metabolism > Glycan biosynthesis and metabolism
